CTP biosynthesis via de novo pathway in Pseudocercospora fijiensis CIRAD86

Class: Pyrimidine metabolism. Proteins placed by automatic annotation (unreviewed entries).

Sub-pathway: CTP from UDP
Step 2 of 2: CTP synthase (glutamine hydrolyzing) (EC 6.3.4.2). Genes: MYCFIDRAFT_53074 (M2Z4T5)
  UTP + L-glutamine + ATP + H2O = CTP + L-glutamate + ADP + phosphate + 2 H(+) [RHEA:26426]
